# RNA processing > RNA surveillance > mRNA deadenylation-dependent decay > mRNA decapping complex > regulatory component DCP5

Organism: Actinidia chinensis
Source: MapMan bin assignment (PLAZA 5.0)

Genes assigned to this bin (2):
- Actinidia16606
- Actinidia13684

Identifier: 16.4.2.2.3
Parent bin: RNA processing > RNA surveillance > mRNA deadenylation-dependent decay > mRNA decapping complex
